# Galactose metabolism - Aquipluma nitroreducens
KEGG pathway anf00052
Organism: Aquipluma nitroreducens (Prokaryotes > Bacteria > Bacteroidota > Aquipluma)
Genes are placed on KEGG's reference pathway by orthology. The organism may not use every step.
Class: Metabolism > Carbohydrate metabolism

[Galactose degradation, Leloir pathway, galactose => alpha-D-glucose-1P (module M00632, complete in this genome)]
1. D-Galactose <=> alpha-D-Galactose (R10619, EC 5.1.3.3). Catalysed by aldose 1-epimerase: AQPE_1020, AQPE_1945, AQPE_4147.
2. alpha-D-Galactose => alpha-D-Galactose 1-phosphate. ATP + alpha-D-Galactose <=> ADP + alpha-D-Galactose 1-phosphate (R01092, EC 2.7.1.6). Catalysed by galactokinase: AQPE_4150.
3. alpha-D-Galactose 1-phosphate + UDP-glucose <=> UDP-alpha-D-galactose + D-Glucose 1-phosphate. UDP-glucose + alpha-D-Galactose 1-phosphate <=> D-Glucose 1-phosphate + UDP-alpha-D-galactose (R00955, EC 2.7.7.12). Catalysed by UDPglucose--hexose-1-phosphate uridylyltransferase: AQPE_4149.
4. UDP-alpha-D-galactose <=> UDP-glucose. UDP-glucose <=> UDP-alpha-D-galactose (R00291, EC 5.1.3.2). Catalysed by UDP-glucose 4-epimerase: AQPE_2085.

[Further reactions]
D-Galactonate => 2-Dehydro-3-deoxy-D-galactonate. D-Galactonate <=> 2-Dehydro-3-deoxy-D-galactonate + H2O (R03033, EC 4.2.1.6). Catalysed by galactonate dehydratase: AQPE_0223.
D-Tagatose 6-phosphate <=> D-Tagatose 1,6-bisphosphate. D-Tagatose 6-phosphate + ATP <=> D-Tagatose 1,6-bisphosphate + ADP (R03236, EC 2.7.1.11). Catalysed by 6-phosphofructokinase 1: AQPE_4832; ATP-dependent phosphofructokinase / diphosphate-dependent phosphofructokinase: AQPE_1367.
D-Tagatose 6-phosphate <=> D-Tagatose 1,6-bisphosphate. CTP + D-Tagatose 6-phosphate <=> CDP + D-Tagatose 1,6-bisphosphate (R03237, EC 2.7.1.11). Catalysed by 6-phosphofructokinase 1: AQPE_4832.
D-Tagatose 6-phosphate <=> D-Tagatose 1,6-bisphosphate. UTP + D-Tagatose 6-phosphate <=> UDP + D-Tagatose 1,6-bisphosphate (R03238, EC 2.7.1.11). Catalysed by 6-phosphofructokinase 1: AQPE_4832.
D-Tagatose 6-phosphate <=> D-Tagatose 1,6-bisphosphate. ITP + D-Tagatose 6-phosphate <=> IDP + D-Tagatose 1,6-bisphosphate (R03239, EC 2.7.1.11). Catalysed by 6-phosphofructokinase 1: AQPE_4832.
D-Galactose <=> D-Tagatose (R13545, EC 5.3.1.4). Catalysed by L-arabinose isomerase: AQPE_3258.
Lactose => alpha-D-Glucose + D-Galactose. Lactose + H2O <=> alpha-D-Glucose + D-Galactose (R01678, EC 3.2.1.23). Catalysed by beta-galactosidase: AQPE_0221, AQPE_0913, AQPE_1074, AQPE_1273, AQPE_2023, AQPE_2609, AQPE_2811, AQPE_3837.
alpha-D-Glucose <=> alpha-D-Glucose 6-phosphate. ATP + alpha-D-Glucose <=> ADP + alpha-D-Glucose 6-phosphate (R01786, EC 2.7.1.1, 2.7.1.2). Catalysed by hexokinase: AQPE_4485; glucokinase: AQPE_2661.
Galactan => D-Galactose. Galactan + H2O <=> D-Galactose + Galactan (R01105, EC 3.2.1.23). Catalysed by beta-galactosidase: AQPE_0221, AQPE_0913, AQPE_1074, AQPE_1273, AQPE_2023, AQPE_2609, AQPE_2811, AQPE_3837; beta-galactosidase: AQPE_0564, AQPE_1068, AQPE_1707, AQPE_2597.
alpha-D-Galactosyl-(1->3)-1D-myo-inositol <=> D-Galactose + myo-Inositol. alpha-D-Galactosyl-(1->3)-1D-myo-inositol + H2O <=> myo-Inositol + D-Galactose (R01194, EC 3.2.1.22). Catalysed by alpha-galactosidase: AQPE_0837, AQPE_1314, AQPE_2596, AQPE_4511.
Raffinose => Sucrose. Raffinose + H2O <=> D-Galactose + Sucrose (R01103, EC 3.2.1.22). Catalysed by alpha-galactosidase: AQPE_0837, AQPE_1314, AQPE_2596, AQPE_4511.
Sucrose => D-Glucose + D-Fructose. Sucrose + H2O <=> D-Fructose + D-Glucose (R00801, EC 3.2.1.20). Catalysed by alpha-glucosidase: AQPE_1033, AQPE_1063, AQPE_4512.
Melibiose => D-Galactose + D-Glucose. Melibiose + H2O <=> D-Galactose + D-Glucose (R01101, EC 3.2.1.22). Catalysed by alpha-galactosidase: AQPE_0837, AQPE_1314, AQPE_2596, AQPE_4511.
Stachyose => D-Galactose + Raffinose. Stachyose + H2O <=> Raffinose + D-Galactose (R03634, EC 3.2.1.22). Catalysed by alpha-galactosidase: AQPE_0837, AQPE_1314, AQPE_2596, AQPE_4511.
D-Gal alpha 1->6D-Gal alpha 1->6D-Glucose => Melibiose + D-Galactose. D-Gal alpha 1->6D-Gal alpha 1->6D-Glucose + H2O <=> D-Galactose + Melibiose (R05549, EC 3.2.1.22). Catalysed by alpha-galactosidase: AQPE_0837, AQPE_1314, AQPE_2596, AQPE_4511.
D-Glucose 1-phosphate <=> alpha-D-Glucose 6-phosphate (R00959, EC 5.4.2.2). Catalysed by phosphoglucomutase: AQPE_1040.
3-beta-D-Galactosyl-sn-glycerol <=> Glycerol + D-Galactose. 3-beta-D-Galactosyl-sn-glycerol + H2O <=> D-Galactose + Glycerol (R01104, EC 3.2.1.22). Catalysed by alpha-galactosidase: AQPE_0837, AQPE_1314, AQPE_2596, AQPE_4511.
Epimelibiose <=> D-Mannose + D-Galactose. Epimelibiose + H2O <=> D-Mannose + D-Galactose (R01329, EC 3.2.1.22). Catalysed by alpha-galactosidase: AQPE_0837, AQPE_1314, AQPE_2596, AQPE_4511.
Melibiitol <=> D-Sorbitol + D-Galactose. Melibiitol + H2O <=> D-Sorbitol + D-Galactose (R02926, EC 3.2.1.22). Catalysed by alpha-galactosidase: AQPE_0837, AQPE_1314, AQPE_2596, AQPE_4511.

[Modules complete in this genome]
Galactose degradation, Leloir pathway, galactose => alpha-D-glucose-1P (M00632)
UDP-Gal biosynthesis, Gal => UDP-Gal (M00554)
